Pathway: Galactose metabolism - Aeromicrobium yanjiei
KEGG pathway aef00052
Organism: Aeromicrobium yanjiei (Prokaryotes > Bacteria > Actinomycetota > Aeromicrobium)
The steps and any description are KEGG's general ones. This genome's genes are matched to them by orthology.
Class: Metabolism > Carbohydrate metabolism

UDP-Galf biosynthesis, UDP-Glc => UDP-Galf (module M01004, complete in this genome):
1. UDP-glucose <=> UDP-alpha-D-galactose (R00291, EC 5.1.3.2). Catalysed by UDP-glucose 4-epimerase: GEV26_13715, GEV26_15890, GEV26_12550, galE (GEV26_11090).
2. UDP-alpha-D-galactose <=> UDP-alpha-D-galactofuranose (R00505, EC 5.4.99.9). Catalysed by UDP-galactopyranose mutase: glf (GEV26_05525).

Galactose degradation, Leloir pathway, galactose => alpha-D-glucose-1P (module M00632, partly present):
1. D-Galactose <=> alpha-D-Galactose (R10619, EC 5.1.3.3). Catalysed by aldose 1-epimerase: GEV26_07790, GEV26_07795.
2. alpha-D-Galactose => alpha-D-Galactose 1-phosphate. ATP + alpha-D-Galactose <=> ADP + alpha-D-Galactose 1-phosphate (R01092, EC 2.7.1.6). Catalysed by galactokinase: galK (GEV26_03210).
3. alpha-D-Galactose 1-phosphate + UDP-glucose <=> UDP-alpha-D-galactose + D-Glucose 1-phosphate. Reaction R00955. No gene is listed for this step.
4. UDP-alpha-D-galactose <=> UDP-glucose. Reaction R00291 (GEV26_13715, GEV26_15890, GEV26_12550, galE), as in step 1 of module M01004.

Further reactions:
  D-Tagatose 6-phosphate <=> D-Tagatose 1,6-bisphosphate. D-Tagatose 6-phosphate + ATP <=> D-Tagatose 1,6-bisphosphate + ADP (R03236, EC 2.7.1.11). Catalysed by 6-phosphofructokinase 1: GEV26_17280; ATP-dependent phosphofructokinase / diphosphate-dependent phosphofructokinase: GEV26_06805.
  D-Tagatose 6-phosphate <=> D-Tagatose 1,6-bisphosphate. CTP + D-Tagatose 6-phosphate <=> CDP + D-Tagatose 1,6-bisphosphate (R03237, EC 2.7.1.11). Catalysed by 6-phosphofructokinase 1: GEV26_17280.
  D-Tagatose 6-phosphate <=> D-Tagatose 1,6-bisphosphate. UTP + D-Tagatose 6-phosphate <=> UDP + D-Tagatose 1,6-bisphosphate (R03238, EC 2.7.1.11). Catalysed by 6-phosphofructokinase 1: GEV26_17280.
  D-Tagatose 6-phosphate <=> D-Tagatose 1,6-bisphosphate. ITP + D-Tagatose 6-phosphate <=> IDP + D-Tagatose 1,6-bisphosphate (R03239, EC 2.7.1.11). Catalysed by 6-phosphofructokinase 1: GEV26_17280.
  alpha-D-Glucose <=> alpha-D-Glucose 6-phosphate. ATP + alpha-D-Glucose <=> ADP + alpha-D-Glucose 6-phosphate (R01786, EC 2.7.1.2). Catalysed by glucokinase: GEV26_06780, GEV26_06785.
  Sucrose => D-Glucose + D-Fructose. Sucrose + H2O <=> D-Fructose + D-Glucose (R00801, EC 3.2.1.20). Catalysed by alpha-glucosidase: GEV26_05335.
  D-Glucose 1-phosphate <=> UDP-glucose. UTP + D-Glucose 1-phosphate <=> Diphosphate + UDP-glucose (R00289, EC 2.7.7.9). Catalysed by UTP--glucose-1-phosphate uridylyltransferase: GEV26_14065.

Modules complete in this genome:
  UDP-Galf biosynthesis, UDP-Glc => UDP-Galf (M01004)
